Dimethylallyl diphosphate biosynthesis in Asanoa hainanensis

Class: Isoprenoid biosynthesis. Proteins placed by automatic annotation (unreviewed entries).

Sub-pathway: dimethylallyl diphosphate from (2E)-4-hydroxy-3-methylbutenyl diphosphate
Step 1 of 1: 4-hydroxy-3-methylbut-2-enyl diphosphate reductase (EC 1.17.7.4). Genes: ispH (SAMN05421812_103553, A0A239KJB2), ispH (SAMN05421812_105208, A0A239MA22)
  isopentenyl diphosphate + 2 oxidized [2Fe-2S]-[ferredoxin] + H2O = (2E)-4-hydroxy-3-methylbut-2-enyl diphosphate + 2 reduced [2Fe-2S]-[ferredoxin] + 2 H(+) [RHEA:24488]
  dimethylallyl diphosphate + 2 oxidized [2Fe-2S]-[ferredoxin] + H2O = (2E)-4-hydroxy-3-methylbut-2-enyl diphosphate + 2 reduced [2Fe-2S]-[ferredoxin] + 2 H(+) [RHEA:24825]

Sub-pathway: dimethylallyl diphosphate from isopentenyl diphosphate
Step 1 of 1: isopentenyl-diphosphate Delta-isomerase (EC 5.3.3.2). Genes: idi (SAMN05421812_106181, A0A239MQH2)
  isopentenyl diphosphate = dimethylallyl diphosphate [RHEA:23284]
